Pathway: Endocytosis - Vairimorpha ceranae
KEGG pathway nce04144
Organism: Vairimorpha ceranae (Eukaryotes > Fungi > Fungi incertae sedis > Microsporidia)
The steps and any description are KEGG's general ones. This genome's genes are matched to them by orthology.
Class: Cellular Processes > Transport and catabolism

Genes:
NCER_100850: hypothetical protein [K00889; EC 2.7.1.68]
NCER_102023: hypothetical protein [K03283]
NCER_100588: hypothetical protein [K04513]
NCER_100724: hypothetical protein [K07889]
NCER_100439: hypothetical protein [K07904]
NCER_100146: hypothetical protein [K04393]
NCER_101679: hypothetical protein [K12492]
NCER_101485: hypothetical protein [K12493]
